A KEGG organism pathway
Organism: Gimesia panareensis (Prokaryotes > Bacteria > Planctomycetota > Gimesia)
Derived from the reference map by orthology, which does not show that the pathway is active here.

Reaction sequence 1
Step 1: D-Fructose 6-phosphate <=> D-Mannose 6-phosphate. D-Mannose 6-phosphate <=> D-Fructose 6-phosphate (R00772, EC 5.3.1.8). Catalysed by mannose-6-phosphate isomerase: gmuF (Pan110_20940).
Step 2: D-Mannose 6-phosphate <=> D-Mannose 1-phosphate (R01818, EC 5.4.2.8). Catalysed by phosphomannomutase: algC_1 (Pan110_28260), algC_2 (Pan110_42740).
Step 3: D-Mannose 1-phosphate => GDP-mannose. GTP + D-Mannose 1-phosphate <=> Diphosphate + GDP-mannose (R00885, EC 2.7.7.13). Catalysed by mannose-1-phosphate guanylyltransferase: manC (Pan110_34060).

Further reactions
  GDP-mannose => GDP-4-dehydro-6-deoxy-D-mannose. GDP-mannose <=> GDP-4-dehydro-6-deoxy-D-mannose + H2O (R00888, EC 4.2.1.47). Catalysed by GDPmannose 4,6-dehydratase: gmd (Pan110_30490).
  D-Fructose => D-Fructose 6-phosphate. ATP + D-Fructose <=> ADP + D-Fructose 6-phosphate (R00760, EC 2.7.1.4). Catalysed by fructokinase: kdgK_1 (Pan110_04540).
  D-Fructose 6-phosphate => D-Fructose 1,6-bisphosphate. ATP + D-Fructose 6-phosphate <=> ADP + D-Fructose 1,6-bisphosphate (R00756, EC 2.7.1.11). Catalysed by ATP-dependent phosphofructokinase / diphosphate-dependent phosphofructokinase: pfp (Pan110_04030), pfkA1_1 (Pan110_22450), pfkA1_2 (Pan110_28990).
  D-Fructose 6-phosphate <=> D-Fructose 1,6-bisphosphate. Diphosphate + D-Fructose 6-phosphate <=> Orthophosphate + D-Fructose 1,6-bisphosphate (R00764, EC 2.7.1.90). Catalysed by ATP-dependent phosphofructokinase / diphosphate-dependent phosphofructokinase: pfp, pfkA1_1, pfkA1_2.
  D-Fructose 1,6-bisphosphate <=> D-Glyceraldehyde 3-phosphate. D-Fructose 1,6-bisphosphate <=> Glycerone phosphate + D-Glyceraldehyde 3-phosphate (R01068, EC 4.1.2.13). Catalysed by fructose-bisphosphate aldolase, class I: fda (Pan110_40930); fructose-bisphosphate aldolase, class II: fba (Pan110_10200).
  D-Glyceraldehyde 3-phosphate <=> Glycerone phosphate (R01015, EC 5.3.1.1). Catalysed by triosephosphate isomerase (TIM): Pan110_20290.
  D-Fructose 1-phosphate <=> Glycerone phosphate + D-Glyceraldehyde (R02568, EC 4.1.2.13). Catalysed by fructose-bisphosphate aldolase, class I: fda; fructose-bisphosphate aldolase, class II: fba.
  (Alginate)n <=> Oligouronide with 4-deoxy-alpha-L-erythro-hex-4-enopyranuronosyl group (R03706, EC 4.2.2.3). Catalysed by poly(beta-D-mannuronate) lyase: cslB (Pan110_35870).
  2-(alpha-D-Mannosyl)-3-phosphoglycerate => 2-O-(alpha-D-Mannosyl)-D-glycerate. 2-(alpha-D-Mannosyl)-3-phosphoglycerate + H2O <=> 2-O-(alpha-D-Mannosyl)-D-glycerate + Orthophosphate (R05790, EC 3.1.3.70). Catalysed by mannosyl-3-phosphoglycerate phosphatase: gpgP (Pan110_14310).
  L-Rhamnulose => L-Rhamnulose 1-phosphate. ATP + L-Rhamnulose <=> ADP + L-Rhamnulose 1-phosphate (R03014, EC 2.7.1.5). Catalysed by rhamnulokinase: rhaB (Pan110_33000).
  L-Rhamnonate => 2-Dehydro-3-deoxy-L-rhamnonate. L-Rhamnonate <=> 2-Dehydro-3-deoxy-L-rhamnonate + H2O (R03774, EC 4.2.1.90). Catalysed by L-rhamnonate dehydratase: rhmD_2 (Pan110_37450).
  D-Sorbitol <=> D-Fructose. D-Sorbitol + NAD+ <=> D-Fructose + NADH + H+ (R00875, EC 1.1.1.14). Catalysed by L-iditol 2-dehydrogenase: Pan110_58490.
  alpha-D-Glucose <=> D-Fructose (R00878, EC 5.3.1.5). Catalysed by xylose isomerase: xylA (Pan110_42670).
  L-Fuculose 1-phosphate => (S)-Lactaldehyde + Glycerone phosphate. L-Fuculose 1-phosphate <=> Glycerone phosphate + (S)-Lactaldehyde (R02262, EC 4.1.2.17). Catalysed by L-fuculose-phosphate aldolase: mtnB (Pan110_52520).
  D-Allose 6-phosphate <=> D-Allulose 6-phosphate (R09030, EC 5.3.1.6). Catalysed by ribose 5-phosphate isomerase B: rpiB_1 (Pan110_07920), rpiB_2 (Pan110_11830).
  L-Fucono-1,5-lactone => L-Fuconate. L-Fucono-1,5-lactone + H2O <=> L-Fuconate (R10689, EC 3.1.1.120). Catalysed by L-fucono-1,5-lactonase: Pan110_42050.
  alpha-L-Fucopyranose <=> beta-L-Fucopyranose (R10764, EC 5.1.3.29). Catalysed by L-fucose mutarotase: fucU (Pan110_13160).

The pathway described above: Fructose and mannose metabolism - Gimesia panareensis
KEGG pathway gpn00051
Class: Metabolism > Carbohydrate metabolism

Modules complete in this genome
  GDP-Man biosynthesis, Fru-6P => GDP-Man (M01000)
